Vesicle trafficking > endocytic trafficking > ESCRT-mediated sorting > VPS4-VTA1 ESCRT-disassembly complex
Sequoiadendron giganteum, MapMan bin assignment (PLAZA 5.0)

Identifier: 22.4.1.4
Parent bin: Vesicle trafficking > endocytic trafficking > ESCRT-mediated sorting
Child terms with annotated genes: Vesicle trafficking > endocytic trafficking > ESCRT-mediated sorting > VPS4-VTA1 ESCRT-disassembly complex > ATPase component VPS4/SKD1 (2); Vesicle trafficking > endocytic trafficking > ESCRT-mediated sorting > VPS4-VTA1 ESCRT-disassembly complex > regulatory component VTA1 (1)

Vesicle trafficking > endocytic trafficking > ESCRT-mediated sorting > VPS4-VTA1 ESCRT-disassembly complex > ATPase component VPS4/SKD1 (2):
SEGI_23695, SEGI_40540

Vesicle trafficking > endocytic trafficking > ESCRT-mediated sorting > VPS4-VTA1 ESCRT-disassembly complex > regulatory component VTA1 (1):
SEGI_32868
